Organism: Arabidopsis thaliana

Inferred computationally, by protein orthology, from the curated rice pathway; names of forms and residue numbers follow that pathway's proteins.

Steps in order:

Step 1. L-Glu converts to NAcGlu
Reaction: L-Glu + Ac-CoA -> NAcGlu + CoA-SH
Location: plastid stroma
Catalysed by: Homologues of Aminoacid-N-acetyltransferase, L-glutamate N-acetyltransferase activity, acting on acetyl-CoA as donor (EC 2.3.1.1)
Where:
  L-Glu = L-glutamate(1-)
  Ac-CoA = acetyl-CoA(4-)
  NAcGlu = N-acetyl-L-glutamic acid
  CoA-SH = coenzyme A(4-)
  Homologues of Aminoacid-N-acetyltransferase = any of NAGS2, NAGS1
Next: step 2

Step 2. Conversion of NAcGlu to N-acetylglutamyl phosphate
Reaction: NAcGlu + ATP -> N-acetylglutamyl-phosphate + ADP
Location: plastid stroma
Catalysed by: NAGK, acetylglutamate kinase activity (EC 2.7.2.8)
Where:
  N-acetylglutamyl-phosphate = N-acetyl-L-gamma-glutamyl phosphate
Next: step 3

Step 3. Conversion of N-acetylglutamyl phosphate to N-acetyl-L-glutamate-5-semialdehyde
Reaction: N-acetylglutamyl-phosphate + NADPH -> N-acetyl-L-glutamate 5-semialdehyde + NADP+ + Pi
Location: plastid stroma
Catalysed by: AT2G19940, N-acetyl-gamma-glutamyl-phosphate reductase (NADP+) activity (EC 1.2.1.38)
Where:
  N-acetyl-L-glutamate 5-semialdehyde = 2-acetamido-5-oxopentanoic acid
Next: step 4

Step 4. Conversion of L-Glu to N-acetyl-L-ornithine
Reaction: L-Glu + N-acetyl-L-glutamate 5-semialdehyde -> N-acetyl-L-ornithine + 2OG
Location: plastid stroma
Catalysed by: WIN1, aspartate-semialdehyde dehydrogenase (NADP+) activity (EC 1.2.1.11)
Where:
  N-acetyl-L-ornithine = N(2)-acetyl-L-ornithine
  2OG = 2-oxoglutarate(2-)
Next: step 5
Leads on, in another pathway, to: Synthesis of L-Ornithine catalyzed by acetyltransferase

Step 5. Synthesis of L-Ornithine catalyzed by deacetylase
Reaction: N-acetyl-L-ornithine + H2O -> L-Orn + CH3COO-
Location: plastid stroma
Catalysed by: AT4G17830, acetylornithine deacetylase activity (EC 3.5.1.16)
Where:
  L-Orn = L-ornithinium(1+)
  CH3COO- = acetic acid
Leads on, in another pathway, to: ornithine carbamoyltransferase; Conversion of L-Ornithine to L-citrulline; ornithine carbamoyltransferase (L-ornithine to L-citrulline)

Genes (6): AT2G19940, AT4G17830, NAGK, NAGS1, NAGS2, WIN1

Pathway: Ornithine biosynthesis
Plant Reactome R-ATH-1119539; GO: L-ornithine biosynthetic process (GO:0006592)

Part of: Amino acid biosynthesis